# Cell cycle organisation > DNA replication > elongation > single-stranded-DNA binding RPA complex > component RPA1

Organism: Solanum tuberosum
Source: MapMan bin assignment (PLAZA 5.0)

Genes assigned to this bin (2):
- LOC102580048 (replication protein A 70 kDa DNA-binding subunit A)
- LOC102589752 (replication protein A 70 kDa DNA-binding subunit B)

Identifier: 13.2.3.5.1
Parent bin: Cell cycle organisation > DNA replication > elongation > single-stranded-DNA binding RPA complex
